A KEGG organism pathway
Organism: Methanosarcina flavescens (Prokaryotes > Archaea > Methanobacteriota > Methanosarcina)
Genes are placed on KEGG's reference pathway by orthology. The organism may not use every step.

Reaction sequence 1:
Step 1: L-Serine <=> O-Acetyl-L-serine. L-Serine + Acetyl-CoA <=> O-Acetyl-L-serine + CoA (R00586, EC 2.3.1.30). Catalysed by serine O-acetyltransferase: AOB57_006560, cysE (AOB57_000610).
Step 2: O-Acetyl-L-serine + Hydrogen sulfide => L-Cysteine. O-Acetyl-L-serine + Hydrogen sulfide <=> L-Cysteine + Acetate (R00897, EC 2.5.1.47). Catalysed by cysteine synthase: cysK (AOB57_000605).

Reaction sequence 2 (genes listed for only part of it):
Step 1: L-Aspartate => 4-Phospho-L-aspartate. ATP + L-Aspartate <=> ADP + 4-Phospho-L-aspartate (R00480, EC 2.7.2.4). Catalysed by aspartate kinase: AOB57_008865.
Step 2: 4-Phospho-L-aspartate => L-Aspartate 4-semialdehyde. L-Aspartate 4-semialdehyde + Orthophosphate + NADP+ <=> 4-Phospho-L-aspartate + NADPH + H+ (R02291, EC 1.2.1.11). Catalysed by aspartate-semialdehyde dehydrogenase: asd (AOB57_005145).
Step 3: L-Aspartate 4-semialdehyde <=> L-Homoserine. L-Homoserine + NAD+ <=> L-Aspartate 4-semialdehyde + NADH + H+ (R01773, EC 1.1.1.3). Catalysed by homoserine dehydrogenase: AOB57_011730. Alternatively: L-Homoserine + NADP+ <=> L-Aspartate 4-semialdehyde + NADPH + H+ (R01775, EC 1.1.1.3). Catalysed by homoserine dehydrogenase: AOB57_011730.
Step 4: L-Homoserine <=> O-Succinyl-L-homoserine. Succinyl-CoA + L-Homoserine <=> CoA + O-Succinyl-L-homoserine (R01777, EC 2.3.1.46). Catalysed by homoserine O-acetyltransferase/O-succinyltransferase: AOB57_000550.
Step 5: O-Succinyl-L-homoserine => L-Cystathionine. Reaction R03260. No gene is listed for this step.
Step 6: From the product of step 3: L-Homoserine => O-Phospho-L-homoserine. Reaction R01771. No gene is listed for this step.
Step 7: O-Phospho-L-homoserine => L-Cystathionine. Reaction R13363. No gene is listed for this step.
Step 8: L-Cystathionine => L-Homocysteine. Reaction R01286. No gene is listed for this step.
Step 9: L-Homocysteine => L-Methionine. 5-Methyltetrahydropteroyltri-L-glutamate + L-Homocysteine <=> Tetrahydropteroyltri-L-glutamate + L-Methionine (R04405, EC 2.1.1.14). Catalysed by 5-methyltetrahydropteroyltriglutamate--homocysteine methyltransferase: AOB57_008540, AOB57_008545.

Further reactions:
- L-Methionine => S-Adenosyl-L-methionine. Orthophosphate + Diphosphate + S-Adenosyl-L-methionine <=> ATP + L-Methionine + H2O (R00177, EC 2.5.1.6). Catalysed by S-adenosylmethionine synthetase: AOB57_009295, AOB57_005815.
- S-Methyl-5-thio-D-ribose 1-phosphate <=> S-Methyl-5-thio-D-ribulose 1-phosphate (R04420, EC 5.3.1.23). Catalysed by methylthioribose-1-phosphate isomerase: AOB57_008645.
- S-Adenosyl-L-methionine <=> S-Adenosyl-L-homocysteine (R10404, EC 2.1.1.-). Catalysed by putative AdoMet-dependent methyltransferase: AOB57_008945.
- Methanethiol => L-Methionine. O-Acetyl-L-homoserine + Methanethiol <=> L-Methionine + Acetate (R00651, EC 2.5.1.49). Catalysed by O-acetylhomoserine (thiol)-lyase: AOB57_000555.
- 5'-Methylthioadenosine => 5'-S-Methyl-5'-thioinosine. 5'-Methylthioadenosine + H2O <=> 5'-S-Methyl-5'-thioinosine + Ammonia (R09660, EC 3.5.4.31). Catalysed by 5-methylthioadenosine/S-adenosylhomocysteine deaminase: AOB57_011505.
- 5'-S-Methyl-5'-thioinosine => S-Methyl-5-thio-D-ribose 1-phosphate. 5'-S-Methyl-5'-thioinosine + Orthophosphate <=> Hypoxanthine + S-Methyl-5-thio-D-ribose 1-phosphate (R09668, EC 2.4.2.44). Catalysed by 5'-methylthioinosine phosphorylase: mtnP (AOB57_001215).
- L-Aspartate 4-semialdehyde => L-Homocysteine. Hydrogen sulfide + L-Aspartate 4-semialdehyde + 2 Reduced ferredoxin + 2 H+ <=> L-Homocysteine + H2O + 2 Oxidized ferredoxin (R12505, EC 2.8.1.16). Catalysed by L-aspartate semialdehyde sulfurtransferase: AOB57_002390; L-aspartate semialdehyde sulfurtransferase ferredoxin: AOB57_002385.
- L-Homocysteine => S-Inosyl-L-homocysteine. S-Inosyl-L-homocysteine + H2O <=> Inosine + L-Homocysteine (R12588, EC 3.13.1.9). Catalysed by S-inosyl-L-homocysteine hydrolase: AOB57_011500.
- S-Inosyl-L-homocysteine => S-Adenosyl-L-homocysteine. S-Adenosyl-L-homocysteine + H2O <=> S-Inosyl-L-homocysteine + Ammonia (R00193, EC 3.5.4.28). Catalysed by 5-methylthioadenosine/S-adenosylhomocysteine deaminase: AOB57_011505.
- L-Homoserine => O-Acetyl-L-homoserine. Acetyl-CoA + L-Homoserine <=> CoA + O-Acetyl-L-homoserine (R01776, EC 2.3.1.31). Catalysed by homoserine O-acetyltransferase/O-succinyltransferase: AOB57_000550.
- O-Acetyl-L-homoserine => L-Homocysteine. O-Acetyl-L-homoserine + Hydrogen sulfide <=> L-Homocysteine + Acetate (R01287, EC 2.5.1.49). Catalysed by O-acetylhomoserine (thiol)-lyase: AOB57_000555.
- O-Acetyl-L-homoserine => L-Homocysteine. O-Acetyl-L-homoserine + Thiosulfate + Thioredoxin + H+ <=> L-Homocysteine + Sulfite + Thioredoxin disulfide + Acetate (R02026). Catalysed by O-acetylhomoserine (thiol)-lyase: AOB57_000555.
- 2-Oxobutanoate <=> (S)-2-Aminobutanoate. (S)-2-Aminobutanoate + 2-Oxoglutarate <=> 2-Oxobutanoate + L-Glutamate (R10991, EC 2.6.1.42). Catalysed by branched-chain amino acid aminotransferase: ilvE (AOB57_007235).
- 3-Sulfino-L-alanine => 3-Sulfinylpyruvate. 3-Sulfino-L-alanine + 2-Oxoglutarate <=> 3-Sulfinylpyruvate + L-Glutamate (R02619, EC 2.6.1.1). Catalysed by aspartate aminotransferase: AOB57_012315, AOB57_002400.
- L-Cysteine <=> Mercaptopyruvate. L-Cysteine + 2-Oxoglutarate <=> Mercaptopyruvate + Glutamate (R00896, EC 2.6.1.1). Catalysed by aspartate aminotransferase: AOB57_012315, AOB57_002400.
- L-Cysteate <=> 3-Sulfopyruvate. L-Cysteate + 2-Oxoglutarate <=> 3-Sulfopyruvate + L-Glutamate (R02433, EC 2.6.1.1). Catalysed by aspartate aminotransferase: AOB57_012315, AOB57_002400.
- 3-Phosphonooxypyruvate <=> 3-Phospho-D-glycerate. 3-Phospho-D-glycerate + NAD+ <=> 3-Phosphonooxypyruvate + NADH + H+ (R01513, EC 1.1.1.95). Catalysed by D-3-phosphoglycerate dehydrogenase / 2-oxoglutarate reductase: AOB57_005425.
- O-Phospho-L-serine => L-Cysteine. O-Phospho-L-serine + Hydrogen sulfide <=> L-Cysteine + Orthophosphate (R07274, EC 2.5.1.47). Catalysed by cysteine synthase: cysK.
- (2R)-3-Sulfolactate <=> 3-Sulfopyruvate. (2R)-3-Sulfolactate + NAD+ <=> 3-Sulfopyruvate + NADH + H+ (R07136, EC 1.1.1.37). Catalysed by malate dehydrogenase: mdh (AOB57_009800).

Compounds on the reference map, across all species:
S-Adenosyl-L-methionine; S-Adenosyl-L-homocysteine; Pyruvate; L-Alanine; L-Aspartate; Glutathione; Sulfate; L-Serine; L-Methionine; Sulfite; L-Cysteine; 2-Oxobutanoate; L-Homocysteine; 5'-Methylthioadenosine; 3-Phospho-D-glycerate; L-Homoserine; Hydrogen sulfide; Methanethiol; L-Aspartate 4-semialdehyde; L-Cystine; L-Cysteate; 3-Sulfino-L-alanine; D-Cysteine; Mercaptopyruvate; O-Acetyl-L-serine; O-Phospho-L-serine; O-Acetyl-L-homoserine; O-Succinyl-L-homoserine; S-Adenosylmethioninamine; 4-Methylthio-2-oxobutanoic acid; 1-Aminocyclopropane-1-carboxylate; L-Homocystine; Thiocysteine; Dehydroalanine; L-Cystathionine; (S)-2-Aminobutanoate; L-Methionine S-oxide; 4-Phospho-L-aspartate; 5-Methylthio-D-ribose; N-Formylmethionine; 3-Phosphonooxypyruvate; S-Inosyl-L-homocysteine; S-Ribosyl-L-homocysteine; S-Methyl-5-thio-D-ribose 1-phosphate; S-Methyl-5-thio-D-ribulose 1-phosphate; Nicotianamine; Aminoacyl-L-methionine; S-Glutathionyl-L-cysteine; 3-Sulfinylpyruvate; 3-Sulfopyruvate; 3-Mercaptolactate; S-Sulfo-L-cysteine; Ethylene; 3-(Methylthio)propanoate; Sulfur dioxide; 1-Deoxy-D-xylulose 5-phosphate; HSO3-; (S)-3-Sulfolactate; (2R)-3-Sulfolactate; 1,2-Dihydroxy-5-(methylthio)pent-1-en-3-one; 2,3-Diketo-5-methylthiopentyl-1-phosphate; 2-Hydroxy-3-keto-5-methylthiopentenyl-1-phosphate; N-Acyl-L-homoserine lactone; 5'-S-Methyl-5'-thioinosine; gamma-L-Glutamyl-L-2-aminobutyrate; Ophthalmate; S-Methyl-1-thio-D-xylulose 5-phosphate

Name of this pathway: Cysteine and methionine metabolism - Methanosarcina flavescens
KEGG pathway mfz00270
Class: Metabolism > Amino acid metabolism

Cysteine and methionine are sulfur-containing amino acids. Cysteine is synthesized from serine through different pathways in different organism groups. In bacteria and plants, cysteine is converted from serine (via acetylserine) by transfer of hydrogen sulfide. In animals, methionine-derived homocysteine is used as sulfur source and its condensation product with serine (cystathionine) is converted to cysteine. Cysteine is metabolized to pyruvate in multiple routes. Methionine is an essential amino acid, which animals cannot synthesize. In bacteria and plants, methionine is synthesized from aspartate. S-Adenosylmethionine (SAM), synthesized from methionine and ATP, is a methyl group donor in many important transfer reactions including DNA methylation for regulation of gene expression. SAM may also be used to regenerate methionine in the methionine salvage pathway.

Modules complete in this genome:
- Cysteine biosynthesis, serine => cysteine (M00021)

Related pathways:
- Glycolysis / Gluconeogenesis; Alanine, aspartate and glutamate metabolism; Glycine, serine and threonine metabolism; Valine, leucine and isoleucine biosynthesis; Taurine and hypotaurine metabolism; Glutathione metabolism; Pyruvate metabolism; Propanoate metabolism; Pantothenate and CoA biosynthesis; Terpenoid backbone biosynthesis; Sulfur metabolism
